Pyruvate metabolism in Nocardioides szechwanensis CGMCC 1 11147
Subsystem of EMBL GEMs Nocardioides szechwanensis CGMCC 1 11147, a genome-scale metabolic model of Nocardioides szechwanensis CGMCC 1 11147. It holds 9 reactions and 8 genes.
The model file names no subsystems; reactions are grouped by the subsystem or pathway that their identifiers have in BiGG, VMH, KEGG or MetaCyc, so a group may be only a fragment of its pathway.

reaction | equation | compartment | EC | gene rule | PMID
Acetyl-CoA synthetase | Acetate + ATP + CoA => Acetyl-CoA + AMP + Diphosphate | cytosol | 6.2.1.1 | WP_091025043.1 | -
Acetaldehyde dehydrogenase (acetylating) | Acetaldehyde + CoA + NAD+ <=> Acetyl-CoA + H+ + NADH | cytosol | 1.2.1.10 | WP_091022487.1 | -
Lactate racemase | L-Lactate <=> D-Lactate | cytosol | 5.1.2.1 | - | -
D-Lactaldehyde NAD+ oxidoreductase (glutathione-formylating) | Reduced glutathione + D-Lactaldehyde + NAD+ <=> H+ + (R)-S-Lactoylglutathione + NADH | cytosol | - | WP_091022628.1 | -
Oxaloacetate decarboxylase | H+ + Oxaloacetate => CO2 + Pyruvate | cytosol | 4.1.1.3 | WP_091026197.1 | -
Pyruvate flavodoxin oxidoreductase | CoA + H+ + Pyruvate + Flavodoxin (oxidized) - obsolete => Acetyl-CoA + CO2 + Flavodoxin (reduced) - obsolete | cytosol | 1.2.7.-, 1.2.7.1 | WP_091026416.1 and WP_091026606.1 | -
Pyruvate decarboxylase | H+ + Pyruvate => Acetaldehyde + CO2 | cytosol | 4.1.1.1 | WP_091022628.1 | -
Alcohol dehydrogenase  reverse rxn  acetaldehyde   ethanol | Acetaldehyde + H+ + NADH => Ethanol + NAD+ | cytosol | 1.1.1.71 | WP_091025461.1 | -
Alcohol dehydrogenase (ethanol) | Ethanol + NAD+ <=> Acetaldehyde + H+ + NADH | cytosol | 1.1.1.71 | WP_091022628.1 or WP_091024483.1 or WP_091025461.1 | -

Genes: WP_091022487.1, WP_091025043.1, WP_091025461.1, WP_091022628.1, WP_091024483.1, WP_091026197.1, WP_091026416.1, WP_091026606.1